A KEGG organism pathway
Organism: Candidozyma auris (Eukaryotes > Fungi > Ascomycetes > Pichiomycetes)
The steps and any description are KEGG's general ones. This genome's genes are matched to them by orthology.

## Reactions
- trans,trans-Farnesyl diphosphate => Presqualene diphosphate. 2 trans,trans-Farnesyl diphosphate <=> Diphosphate + Presqualene diphosphate (R00702, EC 2.5.1.21). Catalysed by farnesyl-diphosphate farnesyltransferase: CJI96_0004564.
- Presqualene diphosphate => Squalene. Presqualene diphosphate + NADPH + H+ <=> Diphosphate + Squalene + NADP+ (R02872, EC 2.5.1.21). Catalysed by farnesyl-diphosphate farnesyltransferase: CJI96_0004564.
- Squalene => (S)-2,3-Epoxysqualene. Squalene + Oxygen + [Reduced NADPH---hemoprotein reductase] <=> (S)-2,3-Epoxysqualene + [Oxidized NADPH---hemoprotein reductase] + H2O (R02874, EC 1.14.14.17). Catalysed by squalene monooxygenase: CJI96_0000987.

Name of this pathway: Sesquiterpenoid and triterpenoid biosynthesis - Candidozyma auris
KEGG pathway caur00909
Class: Metabolism > Metabolism of terpenoids and polyketides
